AMP biosynthesis via salvage pathway in Solibaculum mannosilyticum

Class: Purine metabolism. Proteins placed by automatic annotation (unreviewed entries).

Sub-pathway: AMP from ADP
Step 1 of 1: adenylate kinase (EC 2.7.4.3). Genes: adk (C12CBH8_18390, A0A7I8D355)
  AMP + ATP = 2 ADP [RHEA:12973]
